Organism: Thermothelomyces thermophilus ATCC 42464. Proteins placed by automatic annotation (unreviewed entries).

Sub-pathway: acetoacetate from (S)-3-hydroxy-3-methylglutaryl-CoA
Step 1 of 1: hydroxymethylglutaryl-CoA lyase (EC 4.1.3.4). Genes: MYCTH_2312869 (G2QNC5)
  (3S)-3-hydroxy-3-methylglutaryl-CoA = acetoacetate + acetyl-CoA [RHEA:24404]

Pathway: (S)-3-hydroxy-3-methylglutaryl-CoA degradation (metabolic intermediate metabolism) in Thermothelomyces thermophilus ATCC 42464.
